CDP-diacylglycerol biosynthesis in Rhodothermus profundi

Class: Phospholipid metabolism. Proteins placed by automatic annotation (unreviewed entries).

Sub-pathway: CDP-diacylglycerol from sn-glycerol 3-phosphate
Step 3 of 3: phosphatidate cytidylyltransferase (EC 2.7.7.41). Genes: SAMN04488087_2348 (A0A1M6WLL6)
  a 1,2-diacyl-sn-glycero-3-phosphate + CTP + H(+) = a CDP-1,2-diacyl-sn-glycerol + diphosphate [RHEA:16229]
